Clusters of the STRING functional association network
Organism: Brucella intermedia

ABC transporter membrane protein permease protein ArtM/GltK/GlnP/TcyL/YhdX-like, and Ionotropic glutamate receptor, C-terminal: OAE42206.1, OAE42207.1, OAE42644.1, OAE42208.1, OAE40017.1, OAE39904.1, OAE39905.1, glnQ, OAE38682.1, OAE38683.1, OAE38684.1, glnQ-3, glnQ-4, OAE37009.1, OAE37010.1
ABC transporter membrane protein permease protein ArtM/GltK/GlnP/TcyL/YhdX-like, and Solute-binding protein family 3, conserved site: OAE42206.1, OAE42207.1, OAE42644.1, OAE42208.1, OAE38682.1, OAE38683.1, OAE38684.1, glnQ-3
Solute-binding protein family 3, conserved site, and Amino acid ABC transporter, permease protein, 3-TM domain: OAE46199.1, OAE42183.1, OAE42184.1, OAE42185.1, OAE42186.1, OAE42401.1, OAE42404.1, OAE42405.1, OAE42406.1, OAE42407.1, OAE40804.1, OAE40823.1, OAE40824.1, OAE40825.1, OAE39939.1, OAE49089.1, OAE49063.1, OAE49064.1, OAE49065.1, OAE37043.1
Amino acid ABC transporter, permease protein, 3-TM domain, and Solute-binding protein family 3, conserved site: OAE42183.1, OAE42184.1, OAE42185.1, OAE42186.1, OAE42404.1, OAE42405.1, OAE42407.1, OAE40804.1, OAE40823.1, OAE40824.1, OAE40825.1, OAE49089.1, OAE49063.1, OAE49064.1, OAE49065.1
Amino acid ABC transporter, permease protein, 3-TM domain, and Solute-binding protein family 3, conserved site: OAE42183.1, OAE42184.1, OAE42185.1, OAE42186.1, OAE49089.1, OAE49063.1, OAE49064.1, OAE49065.1
Ionotropic glutamate receptor, C-terminal, and Amino acid ABC transporter, permease protein, 3-TM domain: OAE42404.1, OAE42405.1, OAE42407.1, OAE40804.1, OAE40823.1, OAE40824.1, OAE40825.1
RNA-DNA hybrid ribonuclease activity, and Single-strand binding protein family: OAE43967.1, OAE44267.1, OAE44512.1, rnhB, rnhA, OAE37834.1
Valine catabolic process, and ABC transporter membrane protein permease protein ArtM/GltK/GlnP/TcyL/YhdX-like: OAE49070.1, OAE49071.1, OAE49072.1, OAE49073.1, OAE49074.1
ABC transporter membrane protein permease protein ArtM/GltK/GlnP/TcyL/YhdX-like, and Ligand-gated channel activity: OAE43838.1, A7J42_12900, OAE41069.1, OAE41070.1, OAE41250.1
Mostly uncharacterized, incl. Histone deacetylase domain, and Beta-keto acid cleavage enzyme: OAE42595.1, OAE42596.1, OAE42597.1, OAE42598.1, OAE42599.1, OAE42600.1, OAE42671.1, OAE42601.1, OAE42602.1, OAE42603.1, OAE42604.1
Mixed, incl. Histone deacetylase domain, and Beta-keto acid cleavage enzyme: OAE42595.1, OAE42596.1, OAE42597.1, OAE42598.1, OAE42599.1, OAE42600.1
Mixed, incl. Carnitine catabolic process, and ABC-2 transporter: OAE42524.1, OAE42525.1, OAE42526.1, OAE42527.1, OAE42528.1, lcdH, OAE42530.1
Mixed, incl. ABC-type glycine betaine transport system, substrate-binding domain, and Carnitine transmembrane transporter activity: OAE43992.1, OAE43993.1, OAE43994.1, OAE46788.1, OAE46451.1, OAE46452.1, OAE46453.1, OAE46789.1, OAE42358.1, OAE42532.1, OAE41208.1, betI, betA, betB, OAE39779.1, OAE39780.1, OAE39781.1, OAE38534.1, OAE37775.1
ABC-type glycine betaine transport system, substrate-binding domain, and Carnitine transmembrane transporter activity: OAE43992.1, OAE43993.1, OAE43994.1, OAE46788.1, OAE46451.1, OAE46452.1, OAE46453.1, OAE46789.1, OAE42358.1, OAE42532.1, OAE39779.1, OAE39780.1, OAE39781.1
ABC-type glycine betaine transport system, substrate-binding domain, and Amine transmembrane transporter activity: OAE43992.1, OAE43993.1, OAE43994.1, OAE42358.1, OAE39779.1, OAE39780.1, OAE39781.1
Mixed, incl. Transcription regulator MerR, DNA binding, and Carnitine transmembrane transporter activity: OAE46788.1, OAE46451.1, OAE46452.1, OAE46453.1, OAE46789.1
Betaine-aldehyde dehydrogenase activity, and BetI-type transcriptional repressor, C-terminal: OAE41208.1, betI, betA, betB, OAE38534.1, OAE37775.1
Primosome complex, and AAA domain: OAE43949.1, dnaG, OAE46635.1, OAE46688.1, OAE38884.1
Mixed, incl. Polyamine transport, and ABC-type polyamine transporter activity: OAE42126.1, OAE42127.1, OAE42128.1, OAE42129.1, OAE39668.1, potA, OAE39670.1, OAE39671.1, OAE39934.1, potA-2, OAE40019.1, OAE39936.1, OAE39943.1, OAE39944.1, OAE39945.1, OAE39946.1, OAE39947.1, OAE39948.1, OAE38889.1, OAE38642.1, OAE38643.1, OAE38644.1, potA-3, OAE38827.1, OAE38914.1, OAE38828.1, OAE36509.1, OAE36510.1, OAE36511.1, OAE36512.1, OAE36513.1, potA-4, OAE36515.1, OAE49087.1, OAE49049.1, OAE49050.1, potA-5, OAE37145.1, OAE37146.1, OAE37168.1
Polyamine transport, and ABC-type polyamine transporter activity: OAE42126.1, OAE42127.1, OAE42128.1, OAE42129.1, OAE39668.1, potA, OAE39670.1, OAE39671.1, OAE39934.1, potA-2, OAE40019.1, OAE39936.1, OAE38889.1, OAE38642.1, OAE38643.1, OAE38644.1, OAE36509.1, OAE36510.1, OAE36511.1, OAE36512.1, OAE36513.1, potA-4, OAE36515.1, OAE49087.1, OAE49049.1, OAE49050.1, potA-5, OAE37145.1, OAE37146.1, OAE37168.1
Polyamine transport, and ABC-type polyamine transporter activity: OAE42126.1, OAE42127.1, OAE42128.1, OAE42129.1, OAE39668.1, potA, OAE39670.1, OAE39671.1, OAE39934.1, potA-2, OAE40019.1, OAE39936.1, OAE38889.1, OAE38642.1, OAE38643.1, OAE38644.1, OAE49087.1, OAE49049.1, OAE49050.1, potA-5, OAE37145.1, OAE37146.1, OAE37168.1
Polyamine transport, and ABC-type polyamine transporter activity: OAE39668.1, potA, OAE39670.1, OAE39671.1, OAE39934.1, potA-2, OAE40019.1, OAE39936.1, OAE49087.1, OAE49049.1, OAE49050.1, potA-5, OAE37145.1, OAE37146.1, OAE37168.1
Mixed, incl. PotA, ATP-binding domain, and Polyamine binding: OAE39668.1, potA, OAE39670.1, OAE39671.1, OAE39934.1, potA-2, OAE40019.1, OAE39936.1
Mixed, incl. Aldolase/RraA, and Xenobiotic catabolic process: OAE36509.1, OAE36510.1, OAE36511.1, OAE36512.1, OAE36513.1, potA-4, OAE36515.1
Mixed, incl. Cyclic phosphodiesterase, and ABC-type maltose transporter activity: OAE39943.1, OAE39944.1, OAE39945.1, OAE39946.1, OAE39947.1
Mixed, incl. Ferric binding protein, and ABC-type ferric iron transporter activity: OAE43886.1, OAE43887.1, OAE43888.1, OAE43889.1, OAE42616.1, OAE42617.1, OAE42618.1, OAE42619.1, OAE39815.1, OAE39816.1, fbpC, OAE39818.1, OAE39832.1, OAE39833.1, OAE39834.1, OAE37091.1, OAE37092.1, OAE37093.1, OAE37095.1, OAE37096.1, OAE37097.1
Mixed, incl. Ferric binding protein, and ABC-type ferric iron transporter activity: OAE43886.1, OAE43887.1, OAE43888.1, OAE43889.1, OAE42616.1, OAE42617.1, OAE42618.1, OAE42619.1, OAE39815.1, OAE39816.1, fbpC, OAE39818.1, OAE39832.1, OAE39833.1, OAE39834.1
Mixed, incl. ABC-type ferric iron transporter activity, and Ferric binding protein: OAE39815.1, OAE39816.1, fbpC, OAE39818.1, OAE39832.1, OAE39833.1, OAE39834.1
DNA topoisomerase, type IIA-like domain superfamily: gyrA, gyrB, yacG, A7J42_12830, parE
Mixed, incl. Two-component sensor kinase N-terminal, and Bacterial extracellular solute-binding protein: OAE37091.1, OAE37092.1, OAE37093.1, OAE37095.1, OAE37096.1, OAE37097.1
Mixed, incl. D-galactonate dehydratase DgoD-like, and ABC-type maltose transporter activity: OAE42343.1, OAE42344.1, OAE42345.1, OAE42346.1, OAE42652.1, OAE42347.1
Mixed, incl. Bacterial extracellular solute-binding protein, and ABC-type carbohydrate transporter activity: OAE44064.1, OAE44065.1, OAE44066.1, OAE44067.1, OAE44068.1, OAE46489.1, OAE46490.1, OAE46491.1, OAE46492.1, OAE46499.1, OAE46500.1, OAE46501.1, OAE46502.1, OAE42243.1, OAE42244.1, OAE42245.1, OAE42246.1, OAE42509.1, OAE42510.1, OAE42511.1, OAE42512.1, OAE41001.1, OAE41002.1, OAE41004.1, OAE41244.1, OAE41005.1, OAE41006.1, OAE41007.1, OAE39771.1, OAE39772.1, OAE39773.1, OAE39775.1, OAE39807.1, OAE39808.1, OAE39809.1, OAE39810.1, OAE39811.1, OAE39812.1, OAE40008.1, OAE39838.1, OAE39839.1, OAE39840.1, OAE39841.1, ugpC, ugpE, OAE39902.1, OAE39903.1, OAE36496.1, OAE36497.1, OAE36498.1, OAE36499.1, OAE36500.1, OAE36501.1
Mixed, incl. Bacterial extracellular solute-binding protein, and ABC-type carbohydrate transporter activity: OAE44064.1, OAE44065.1, OAE44066.1, OAE44067.1, OAE44068.1, OAE46489.1, OAE46490.1, OAE46491.1, OAE46492.1, OAE46499.1, OAE46500.1, OAE46501.1, OAE46502.1, OAE42243.1, OAE42244.1, OAE42245.1, OAE42246.1, OAE42509.1, OAE42510.1, OAE42511.1, OAE42512.1, OAE41001.1, OAE41002.1, OAE41004.1, OAE41244.1, OAE41005.1, OAE41006.1, OAE41007.1, OAE39771.1, OAE39772.1, OAE39773.1, OAE39775.1, OAE39838.1, OAE39839.1, OAE39840.1, OAE39841.1, ugpC, ugpE, OAE39902.1, OAE39903.1, OAE36496.1, OAE36497.1, OAE36498.1, OAE36499.1, OAE36500.1, OAE36501.1
Mixed, incl. ABC transporter, maltose/maltodextrin import, MalK-like, and Bacterial extracellular solute-binding protein: OAE44064.1, OAE44065.1, OAE44066.1, OAE44067.1, OAE44068.1, OAE46489.1, OAE46490.1, OAE46491.1, OAE46492.1, OAE46499.1, OAE46500.1, OAE46501.1, OAE46502.1, OAE42243.1, OAE42244.1, OAE42245.1, OAE42246.1, OAE42509.1, OAE42510.1, OAE42511.1, OAE42512.1, OAE41001.1, OAE41002.1, OAE41004.1, OAE41244.1, OAE41005.1, OAE41006.1, OAE41007.1, OAE39771.1, OAE39772.1, OAE39773.1, OAE39775.1, OAE39838.1, OAE39839.1, OAE39840.1, OAE39841.1, ugpC, ugpE, OAE39902.1, OAE39903.1
Mixed, incl. ABC transporter, maltose/maltodextrin import, MalK-like, and Bacterial extracellular solute-binding protein: OAE44064.1, OAE44065.1, OAE44066.1, OAE44067.1, OAE44068.1, OAE46489.1, OAE46490.1, OAE46491.1, OAE46492.1, OAE46499.1, OAE46500.1, OAE46501.1, OAE46502.1, OAE42243.1, OAE42244.1, OAE42245.1, OAE42246.1, OAE42509.1, OAE42510.1, OAE42511.1, OAE42512.1, OAE39771.1, OAE39772.1, OAE39773.1, OAE39775.1, OAE39838.1, OAE39839.1, OAE39840.1, OAE39841.1, ugpC, ugpE, OAE39902.1, OAE39903.1
Mixed, incl. ABC transporter, maltose/maltodextrin import, MalK-like, and Bacterial extracellular solute-binding protein: OAE44064.1, OAE44065.1, OAE44066.1, OAE44067.1, OAE44068.1, OAE46489.1, OAE46490.1, OAE46491.1, OAE46492.1, OAE46499.1, OAE46500.1, OAE46501.1, OAE46502.1, OAE42509.1, OAE42510.1, OAE42511.1, OAE42512.1, OAE39771.1, OAE39772.1, OAE39773.1, OAE39775.1, ugpC, ugpE, OAE39902.1, OAE39903.1
Mixed, incl. ABC transporter, maltose/maltodextrin import, MalK-like, and Bacterial extracellular solute-binding protein: OAE46489.1, OAE46490.1, OAE46491.1, OAE46492.1, OAE46499.1, OAE46500.1, OAE46501.1, OAE46502.1, OAE42509.1, OAE42510.1, OAE42511.1, OAE42512.1, OAE39771.1, OAE39772.1, OAE39773.1, OAE39775.1
Mixed, incl. MalK, OB fold domain, and Bacterial extracellular solute-binding protein: OAE46489.1, OAE46490.1, OAE46491.1, OAE46492.1, OAE46499.1, OAE46500.1, OAE46501.1, OAE46502.1
Mixed, incl. glycerol-3-phosphate transmembrane transport, and Calcineurin-like phosphoesterase domain, ApaH type: OAE44064.1, OAE44065.1, OAE44066.1, OAE44067.1, OAE44068.1
Mixed, incl. ABC transporter, maltose/maltodextrin import, MalK-like, and Bacterial extracellular solute-binding protein: OAE42243.1, OAE42244.1, OAE42245.1, OAE42246.1, OAE39838.1, OAE39839.1, OAE39840.1, OAE39841.1
